Organism: Tianweitania populi. Proteins placed by automatic annotation (unreviewed entries).

Sub-pathway: dTMP from thymine
Step 1 of 2: thymidine phosphorylase (EC 2.4.2.4); pyrimidine-nucleoside phosphorylase (EC 2.4.2.2). Genes: deoA (GCM10016234_23540, A0A8J3GK84)
  thymidine + phosphate = 2-deoxy-alpha-D-ribose 1-phosphate + thymine [RHEA:16037]

Pathway: dTMP biosynthesis via salvage pathway (pyrimidine metabolism) in Tianweitania populi.
